# Lipid metabolism > lipid droplet-associated activities

Organism: Triticum aestivum
Source: MapMan bin assignment (PLAZA 5.0)

Lipid metabolism > lipid droplet-associated activities > lipid droplet biogenesis factor (SEIPIN) (5):
LOC123096633, LOC123091687, LOC123086359, TraesCS5A03G0784500, LOC123112839

Lipid metabolism > lipid droplet-associated activities > lipid droplet structural protein (OLEOSIN/OLO) (12):
- LOC123150908 (oleosin 5)
- LOC123099828 (oleosin G)
- LOC123177402 (oleosin G)
- LOC123116071 (oleosin 16 kDa)
- LOC123182213 (oleosin G)
- LOC123167552 (oleosin 16.4 kDa-like)
- LOC123046418 (oleosin 16 kDa)
- LOC123124702 (oleosin 16 kDa)
- LOC123185892 (oleosin 16 kDa-like)
- LOC123049802 (oleosin 16 kDa)
- TraesCS7B03G0360400
- TraesCS3D03G0551500

Lipid metabolism > lipid droplet-associated activities > peroxygenase (CALEOSIN/CLO/PXG) (45):
LOC123098208 LOC123130934 LOC100682467 TraesCS3B03G0806700 LOC123041632 LOC123138160 LOC123166244 LOC100682421 TraesCS7A03G0475500 LOC123172443 TraesCS7B03G0288600 LOC123058535 LOC123132620 LOC123166860 LOC123049600 LOC123053886 LOC123141768 LOC123141767 LOC123130933 LOC123159773 LOC123134496 LOC123185772 LOC123185709 LOC123041702 LOC123166398
LOC123150941 LOC123085142 LOC123092931 LOC123041703 LOC123128308 LOC123054027 LOC123185773 LOC123161645 LOC123053883 LOC123150461 LOC123150650 LOC123166823 LOC123134495 LOC123049602 LOC123185704 LOC123041629 LOC123189769 LOC123159611 LOC123134001 LOC123145418

Lipid metabolism > lipid droplet-associated activities > dehydrogenase (STEROLEOSIN/SLO/HSD) (15):
HSD11BL, LOC123045317, LOC123045318, LOC123049337, LOC123053154, LOC123082689, LOC123102286, LOC123110456, LOC123117708, LOC123119466, LOC123123749, LOC123123933, LOC123185433, LOC123189068, TraesCS4A03G0797700

Lipid metabolism > lipid droplet-associated activities > associated factor (LDAP) (5):
- LOC123180536 (REF/SRPP-like protein OsI_017815)
- LOC123187547 (stress-related protein)
- LOC123051614 (stress-related protein)
- LOC123191454 (REF/SRPP-like protein OsI_017815)
- LOC123043752 (stress-related protein)

Lipid metabolism > lipid droplet-associated activities > associated factor (LDIP) (6):
- TraesCS3A03G1137700
- LOC123107021 (uncharacterized LOC123107021)
- LOC123116141 (uncharacterized LOC123116141)
- LOC123124769 (uncharacterized LOC123124769)
- LOC123080659 (uncharacterized LOC123080659)
- LOC123072433 (uncharacterized LOC123072433)

Lipid metabolism > lipid droplet-associated activities > associated factor (OBAP) (10):
LOC123058513, LOC123058547, LOC123065603, LOC123065641, LOC123074698, LOC123074732, LOC123104012, LOC123112246, LOC123124921, TraesCS5A03G0604900

Identifier: 5.9
Parent bin: Lipid metabolism
Child terms with annotated genes: Lipid metabolism > lipid droplet-associated activities > lipid droplet biogenesis factor (SEIPIN) (5); Lipid metabolism > lipid droplet-associated activities > lipid droplet structural protein (OLEOSIN/OLO) (12); Lipid metabolism > lipid droplet-associated activities > peroxygenase (CALEOSIN/CLO/PXG) (45); Lipid metabolism > lipid droplet-associated activities > dehydrogenase (STEROLEOSIN/SLO/HSD) (15); Lipid metabolism > lipid droplet-associated activities > associated factor (LDAP) (5); Lipid metabolism > lipid droplet-associated activities > associated factor (LDIP) (6); Lipid metabolism > lipid droplet-associated activities > associated factor (OBAP) (10)
